Organism: Shimia thalassica. Proteins placed by automatic annotation (unreviewed entries).

Member: gamma-glutamyltransferase (EC 2.3.2.2); glutathione gamma-glutamate hydrolase (EC 3.4.19.13). Genes: ggt (PH7735_00457, A0A0N7M894)
  an N-terminal (5-L-glutamyl)-[peptide] + an alpha-amino acid = 5-L-glutamyl amino acid + an N-terminal L-alpha-aminoacyl-[peptide] [RHEA:23904]
  an S-substituted glutathione + H2O = an S-substituted L-cysteinylglycine + L-glutamate [RHEA:59468]
  glutathione + H2O = L-cysteinylglycine + L-glutamate [RHEA:28807]

Pathway: glutathione metabolism (sulfur metabolism) in Shimia thalassica.
